A KEGG organism pathway
Organism: Wukongibacter sp. M2B1 (Prokaryotes > Bacteria > Clostridia > Wukongibacter)
Genes are placed on KEGG's reference pathway by orthology. The organism may not use every step.
Only part of this genome's gene assignments is listed here.

Reactions:
Acetyl-CoA <=> Acetyl phosphate. Acetyl-CoA + Orthophosphate <=> CoA + Acetyl phosphate (R00230, EC 2.3.1.8). Catalysed by putative phosphotransacetylase: R9X45_12970.

This pathway is Carbon fixation pathways in prokaryotes - Wukongibacter sp. M2B1.
KEGG pathway wuk00720
Class: Metabolism > Energy metabolism
